A KEGG organism pathway
Organism: Pseudoalteromonas piratica (Prokaryotes > Bacteria > other Gammaproteobacteria > Pseudoalteromonas)
Genes are placed on KEGG's reference pathway by orthology. The organism may not use every step.

Reaction sequence 1:
Step 1: L-Aspartate => 4-Phospho-L-aspartate. ATP + L-Aspartate <=> ADP + 4-Phospho-L-aspartate (R00480, EC 2.7.2.4). Catalysed by aspartate kinase: OM33_11815, OM33_13350; bifunctional aspartokinase / homoserine dehydrogenase 1: thrA (OM33_06670); bifunctional aspartokinase / homoserine dehydrogenase 2: OM33_01465.
Step 2: 4-Phospho-L-aspartate => L-Aspartate 4-semialdehyde. L-Aspartate 4-semialdehyde + Orthophosphate + NADP+ <=> 4-Phospho-L-aspartate + NADPH + H+ (R02291, EC 1.2.1.11). Catalysed by aspartate-semialdehyde dehydrogenase: OM33_13040, OM33_18655.
Step 3: L-Aspartate 4-semialdehyde <=> L-Homoserine. L-Homoserine + NAD+ <=> L-Aspartate 4-semialdehyde + NADH + H+ (R01773, EC 1.1.1.3). Catalysed by bifunctional aspartokinase / homoserine dehydrogenase 1: thrA; bifunctional aspartokinase / homoserine dehydrogenase 2: OM33_01465. Alternatively: L-Homoserine + NADP+ <=> L-Aspartate 4-semialdehyde + NADPH + H+ (R01775, EC 1.1.1.3). Catalysed by bifunctional aspartokinase / homoserine dehydrogenase 1: thrA; bifunctional aspartokinase / homoserine dehydrogenase 2: OM33_01465.
Step 4: L-Homoserine => O-Phospho-L-homoserine. ATP + L-Homoserine <=> ADP + O-Phospho-L-homoserine (R01771, EC 2.7.1.39). Catalysed by homoserine kinase: OM33_06675.
Step 5: O-Phospho-L-homoserine => L-Threonine. O-Phospho-L-homoserine + H2O <=> L-Threonine + Orthophosphate (R01466, EC 4.2.3.1). Catalysed by threonine synthase: OM33_06680.

Reaction sequence 2:
Step 1: 3-Phospho-D-glycerate <=> 3-Phosphonooxypyruvate. 3-Phospho-D-glycerate + NAD+ <=> 3-Phosphonooxypyruvate + NADH + H+ (R01513, EC 1.1.1.95). Catalysed by D-3-phosphoglycerate dehydrogenase / 2-oxoglutarate reductase: OM33_14605.
Step 2: 3-Phosphonooxypyruvate <=> O-Phospho-L-serine. O-Phospho-L-serine + 2-Oxoglutarate <=> 3-Phosphonooxypyruvate + L-Glutamate (R04173, EC 2.6.1.52). Catalysed by phosphoserine aminotransferase: OM33_10620.
Step 3: O-Phospho-L-serine => L-Serine. O-Phospho-L-serine + H2O <=> L-Serine + Orthophosphate (R00582, EC 3.1.3.3). Catalysed by phosphoserine phosphatase: OM33_14620.

Reaction sequence 3:
Step 1: Choline => Betaine aldehyde. Choline + Acceptor <=> Betaine aldehyde + Reduced acceptor (R01025, EC 1.1.99.1). Catalysed by choline dehydrogenase: OM33_19485.
Step 2: Betaine aldehyde => Betaine. Betaine aldehyde + NAD+ + H2O <=> Betaine + NADH + 2 H+ (R02565, EC 1.2.1.8). Catalysed by betaine-aldehyde dehydrogenase: OM33_19480. Alternatively: Betaine aldehyde + NADP+ + H2O <=> Betaine + NADPH + 2 H+ (R02566, EC 1.2.1.8). Catalysed by betaine-aldehyde dehydrogenase: OM33_19480.

Reaction sequence 4:
Step 1: Glycine + Lipoylprotein <=> [Protein]-S8-aminomethyldihydrolipoyllysine + CO2 (R03425, EC 1.4.4.2). Catalysed by glycine cleavage system P protein (glycine dehydrogenase): OM33_20965.
Step 2: [Protein]-S8-aminomethyldihydrolipoyllysine + Tetrahydrofolate <=> Dihydrolipoylprotein + 5,10-Methylenetetrahydrofolate + Ammonia (R04125, EC 2.1.2.10). Catalysed by glycine cleavage system T protein (aminomethyltransferase): gcvT (OM33_20975).
Step 3: Dihydrolipoylprotein => Lipoylprotein. Dihydrolipoylprotein + NAD+ <=> Lipoylprotein + NADH + H+ (R03815, EC 1.8.1.4). Catalysed by dihydrolipoyl dehydrogenase: OM33_13845.
Step 4: From the substrate of step 2: Glycine + Tetrahydrofolate => Ammonia + 5,10-Methylenetetrahydrofolate. Glycine + Tetrahydrofolate + NAD+ <=> 5,10-Methylenetetrahydrofolate + Ammonia + CO2 + NADH + H+ (R01221, EC 1.4.1.27). Catalysed by glycine cleavage system P protein (glycine dehydrogenase): OM33_20965; dihydrolipoyl dehydrogenase: OM33_13845; glycine cleavage system T protein (aminomethyltransferase): gcvT; glycine cleavage system H protein: OM33_20970.

Further reactions:
* Glycine <=> L-Serine. 5,10-Methylenetetrahydrofolate + Glycine + H2O <=> Tetrahydrofolate + L-Serine (R00945, EC 2.1.2.1). Catalysed by glycine hydroxymethyltransferase: glyA (OM33_13600).
* L-Serine => Pyruvate. L-Serine <=> Pyruvate + Ammonia (R00220, EC 4.3.1.17, 4.3.1.19). Catalysed by L-serine dehydratase: OM33_09310; threonine dehydratase: OM33_01710.
* L-Threonine <=> Glycine. L-Threonine <=> Glycine + Acetaldehyde (R00751, EC 4.1.2.48). Catalysed by threonine aldolase: OM33_15805.
* Glycine <=> L-2-Amino-3-oxobutanoic acid. Acetyl-CoA + Glycine <=> CoA + L-2-Amino-3-oxobutanoic acid (R00371, EC 2.3.1.29). Catalysed by glycine C-acetyltransferase: OM33_06565.
* Glycine <=> L-Allothreonine. L-Allothreonine <=> Glycine + Acetaldehyde (R06171, EC 4.1.2.48). Catalysed by threonine aldolase: OM33_15805.
* L-Threonine => 2-Oxobutanoate. L-Threonine <=> 2-Oxobutanoate + Ammonia (R00996, EC 4.3.1.19). Catalysed by threonine dehydratase: OM33_01710.
* L-Threonine => L-2-Amino-3-oxobutanoic acid. L-Threonine + NAD+ <=> L-2-Amino-3-oxobutanoic acid + NADH + H+ (R01465, EC 1.1.1.103). Catalysed by threonine 3-dehydrogenase: tdh (OM33_06570).
* L-Serine <=> D-Serine (R00589, EC 5.1.1.10). Catalysed by amino-acid racemase: OM33_21520.
* L-Serine => Phosphatidylserine. CDP-diacylglycerol + L-Serine <=> CMP + Phosphatidylserine (R01800, EC 2.7.8.8). Catalysed by CDP-diacylglycerol---serine O-phosphatidyltransferase: pssA (OM33_10400).
* L-Serine => L-Tryptophan. L-Serine + Indoleglycerol phosphate <=> L-Tryptophan + D-Glyceraldehyde 3-phosphate + H2O (R02722, EC 4.2.1.20). Catalysed by tryptophan synthase alpha chain: OM33_09430; tryptophan synthase beta chain: OM33_09435.
* D-Glycerate <=> Hydroxypyruvate. D-Glycerate + NAD+ <=> Hydroxypyruvate + NADH + H+ (R01388, EC 1.1.1.29, 1.1.1.81). Catalysed by glycerate dehydrogenase: OM33_06260; glyoxylate/hydroxypyruvate reductase: OM33_07440.
* D-Glycerate <=> Hydroxypyruvate. D-Glycerate + NADP+ <=> Hydroxypyruvate + NADPH + H+ (R01392, EC 1.1.1.79, 1.1.1.81). Catalysed by glyoxylate/hydroxypyruvate reductase: OM33_07440.
* 2-Phospho-D-glycerate <=> 3-Phospho-D-glycerate (R01518, EC 5.4.2.12). Catalysed by 2,3-bisphosphoglycerate-independent phosphoglycerate mutase: OM33_13975.

Name of this pathway: Glycine, serine and threonine metabolism - Pseudoalteromonas piratica
KEGG pathway pseo00260
Class: Metabolism > Amino acid metabolism

Serine is derived from 3-phospho-D-glycerate, an intermediate of glycolysis, and glycine is derived from serine. Threonine is an essential amino acid, which animals cannot synthesize. In bacteria and plants, threonine is derived from aspartate.

Modules complete in this genome:
* Serine biosynthesis, glycerate-3P => serine (M00020)
* Threonine biosynthesis, aspartate => homoserine => threonine (M00018)
* Betaine biosynthesis, choline => betaine (M00555)
* Glycine cleavage system (M00621)
